α-linolenate biosynthesis I (plants and red algae)

Organism: Kalanchoe fedtschenkoi
Source: KfedtschenkoiCyc enzyme list, placed on PMN pathways by enzyme name (computationally predicted pathway/genome database)

Identifier: PWY-5997
Pathway class: α-Linolenate Biosynthesis
Linked pathways: a [glycerolipid]-α-linolenate -> arachidonate biosynthesis I (6-desaturase, lower eukaryotes)
Evidence in the reference record: computational

Summary (from the reference record of this pathway):
General Background α-linolenate (often refferred to as simply linolenate) is a polyunsaturated fatty acid (18:3) that is an important constituent of plant membranes. It is also known as an ω-3 fatty acid, referring to the position of the first double bond from the methyl end of the fatty acid. Seed oils are the richest sources of α-linolenate, especially those of rapeseed (canola), soybeans, walnuts, flaxseed (Linseed), perilla, chia and hemp. It is also common in the lipids that are found in thylakoid membranes in the green leaves of broadleaf plants, and in cyanobacteria and alga [PMID 4621688, 414660]. α-linolenate is an essential fatty acid for animals, and is considered an essential dietary requirement for all mammals. About This Pathway In all plant tissues, the major glycerolipids are first synthesized using only palmityl (16:0) and oleoyl (18:1) acyl groups, the products of the plastidic saturated fatty acid synthesis (see palmitate biosynthesis II (bacteria and plants), stearate biosynthesis II (plants) and oleate biosynthesis I (plants)). Subsequent desaturation of the fatty acids to the highly unsaturated forms typical of the membranes of plant cells is carried while they are already attached to lipids. Most of the oleoyl-[acp] is released from the [acp]-moiety and exported from the plastid to the endoplasmic reticulum (ER), and is converted to oleoyl-CoA in the process by the plastidic acyl-CoA synthetase. The oleoyl-CoA is incorporated into lipids, forming a 1,2-diacyl-sn-glycerol-3-phosphate, a diacylglycerol, and a phosphatidylcholine. Further desaturation of the oleoyl groups to linoleoyl groups in the ER occurrs while incorporated into lipids. The first step, which produces a lipid linoleoyl group, is catalyzed by the fatty acyl Δ15 desaturase (endoplasmic reticulum), encoded by the FAD2 gene. The second step, which produces a lipid α-linolenoyl group, is catalyzed by the FAD3-encoded fatty acyl Δ15 desaturase (endoplasmic reticulum). A smaller portion of the oleoyl-[acp] molecules can be incorporated into a 1,2-diacyl-sn-glycerol-3-phosphate and a diacylglycerol within the chloroplast. In this case, the desaturation to a lipid linoleoyl group occurs by a plastidic desaturase, which is encoded by the FAD6 gene, and further desaturation into a lipid α-linolenoyl group is catalyzed by two plastidic desaturases, encoded by the FAD7 and FAD8 genes [PMID 12232435, 11814526].

Steps:
1. a [glycerolipid]-linoleate + 2 reduced ferredoxin [iron-sulfur] cluster + dioxygen + 2 H+ => a [glycerolipid]-α-linolenate + 2 oxidized ferredoxin [iron-sulfur] cluster + 2 H2O (EC 1.14.19.35; RXN-9667)
   enzyme: linolenoyl-lipid 15-desaturase, encoded by Kaladp0053s0447
2. a [glycerolipid]-linoleate + 2 ferrocytochrome b5 + dioxygen + 2 H+ => a [glycerolipid]-α-linolenate + 2 ferricytochrome b5 + 2 H2O (EC 1.14.19.25; RXN-16046)
   enzyme: linolenoyl-lipid 15-desaturase, encoded by Kaladp0053s0447

Genes (1): Kaladp0053s0447
